MapMan bin: RNA biosynthesis > RNA polymerase II-dependent transcription > transcription initiation > TFIIh basal transcription factor complex > core module
Species: Calamus simplicifolius
Database: MapMan bin assignment (PLAZA 5.0)
Identifier: 15.3.3.5.1
Parent bin: RNA biosynthesis > RNA polymerase II-dependent transcription > transcription initiation > TFIIh basal transcription factor complex
Child terms with annotated genes: RNA biosynthesis > RNA polymerase II-dependent transcription > transcription initiation > TFIIh basal transcription factor complex > core module > component RAD3/XPD (1); RNA biosynthesis > RNA polymerase II-dependent transcription > transcription initiation > TFIIh basal transcription factor complex > core module > component SSL1 (3); RNA biosynthesis > RNA polymerase II-dependent transcription > transcription initiation > TFIIh basal transcription factor complex > core module > component SSL2/XPB (1); RNA biosynthesis > RNA polymerase II-dependent transcription > transcription initiation > TFIIh basal transcription factor complex > core module > component TFB1 (1); RNA biosynthesis > RNA polymerase II-dependent transcription > transcription initiation > TFIIh basal transcription factor complex > core module > component TFB2 (2); RNA biosynthesis > RNA polymerase II-dependent transcription > transcription initiation > TFIIh basal transcription factor complex > core module > component TFB4 (1)

RNA biosynthesis > RNA polymerase II-dependent transcription > transcription initiation > TFIIh basal transcription factor complex > core module > component RAD3/XPD (1):
CALSI_Maker00003057

RNA biosynthesis > RNA polymerase II-dependent transcription > transcription initiation > TFIIh basal transcription factor complex > core module > component SSL1 (3):
CALSI_Maker00046059, CALSI_Maker00025259, CALSI_Maker00025470

RNA biosynthesis > RNA polymerase II-dependent transcription > transcription initiation > TFIIh basal transcription factor complex > core module > component SSL2/XPB (1):
CALSI_Maker00014481

RNA biosynthesis > RNA polymerase II-dependent transcription > transcription initiation > TFIIh basal transcription factor complex > core module > component TFB1 (1):
CALSI_Maker00026154

RNA biosynthesis > RNA polymerase II-dependent transcription > transcription initiation > TFIIh basal transcription factor complex > core module > component TFB2 (2):
CALSI_Maker00001155, CALSI_Maker00001165

RNA biosynthesis > RNA polymerase II-dependent transcription > transcription initiation > TFIIh basal transcription factor complex > core module > component TFB4 (1):
CALSI_Maker00001198
